Organism: Actinidia chinensis
Source: MapMan bin assignment (PLAZA 5.0)

Genes assigned to this bin (2):
- Actinidia07981
- Actinidia20260

MapMan bin: Carbohydrate metabolism > nucleotide sugar biosynthesis > GDP-L-fucose biosynthesis > salvage biosynthesis > bifunctional L-fucokinase and GDP-L-fucose pyrophosphorylase
Identifier: 3.13.2.2.1
Parent bin: Carbohydrate metabolism > nucleotide sugar biosynthesis > GDP-L-fucose biosynthesis > salvage biosynthesis
